S-adenosyl-L-methionine biosynthesis in Lysinibacillus macroides

Class: Amino-acid biosynthesis. Proteins placed by automatic annotation (unreviewed entries).

Sub-pathway: S-adenosyl-L-methionine from L-methionine
Step 1 of 1: methionine adenosyltransferase (EC 2.5.1.6). Genes: metK (ADM90_20025, A0A0M9DJ35)
  L-methionine + ATP + H2O = S-adenosyl-L-methionine + phosphate + diphosphate [RHEA:21080]

Not placed at a step:
Other members. Genes: ADM90_13050 (A0A0N0CVS9)
